# Pathological Protein Aggregation

Organism: Mus musculus
Source: Rat Genome Database disease ontology annotations
Evidence codes: ISO sequence orthology

A biochemical phenomenon in which misfolded proteins aggregate either intra- or extracellularly. Triggered by factors such as MUTATION, POST-TRANSLATIONAL MODIFICATIONS, and environmental stress, it is generally associated with ALZHEIMER'S DISEASE; PARKINSON'S DISEASE; HUNTINGTON'S DISEASE; and TYPE 2 DIABETES MELLITUS.

Genes annotated directly (1):
- Sod1 (superoxide dismutase 1, soluble): ISO from CTD PMID:29649360

Identifier: DOID:9001592
Parent terms: is a Pathologic Processes
